L-homocysteine biosynthesis in Oryza sativa Japonica Group

Class: Amino-acid biosynthesis. Proteins placed by automatic annotation (unreviewed entries).

Sub-pathway: L-homocysteine from S-adenosyl-L-homocysteine
Step 1 of 1: adenosylhomocysteinase (EC 3.13.2.1). Genes: Q2R4Y8, Q84VE1, Os11g0455500 (A0A0N7KSW1)
  S-adenosyl-L-homocysteine + H2O = L-homocysteine + adenosine [RHEA:21708]
